Pathway: Cobalamin transport and metabolism - Moraxella sp. FZFQ2102
KEGG pathway mora04980
Organism: Moraxella sp. FZFQ2102 (Prokaryotes > Bacteria > other Gammaproteobacteria > Moraxella)
The steps and any description are KEGG's general ones. This genome's genes are matched to them by orthology.
Class: Organismal Systems > Digestive system

## Interactions and regulation (reference wiring, genes placed by orthology)
- Key: -> activation, -| inhibition, => induced expression, =| repressed expression, --- binding, -+- dissociation, ..> indirect effect, -/- lost interaction, ... state change.
- NGM44_05955 [MMAB] -> Cob(II)alamin (binding/association)

## Genes
- NGM44_05955: cob(I)yrinic acid a,c-diamide adenosyltransferase [K00798; EC 2.5.1.17]
- metH (NGM44_02120): (GenBank) methionine synthase [K00548; EC 2.1.1.13]
